One subsystem of EMBL GEMs Mycoplasma ovis str Michigan, a genome-scale metabolic model of Mycoplasma ovis str Michigan: 17 reactions and 2 genes.
The model file names no subsystems; reactions are grouped by the subsystem or pathway that their identifiers have in BiGG, VMH, KEGG or MetaCyc, so a group may be only a fragment of its pathway.

1. Acetaldehyde reversible transport
   Acetaldehyde [extracellular space] <=> Acetaldehyde [cytosol]
   Genes: none (spontaneous)

2. ARGtiDF
   L-Arginine [extracellular space] <=> L-Arginine [cytosol]

3. Benzoate transport (diffusion)
   Benzoate [extracellular space] <=> Benzoate [cytosol]
   Genes: none (spontaneous)

4. CO2 transporter via diffusion
   CO2 [extracellular space] <=> CO2 [cytosol]
   Genes: none (spontaneous)

5. Deoxyuridine transport in via proton symport
   Deoxyuridine [extracellular space] + H+ [extracellular space] => Deoxyuridine [cytosol] + H+ [cytosol]

6. Iron  II  transport
   Fe2+ [extracellular space] => Fe2+ [cytosol]

7. Guanosine transport in via proton symport
   Guanosine [extracellular space] + H+ [extracellular space] => Guanosine [cytosol] + H+ [cytosol]

8. H2O transport via diffusion
   H2O [extracellular space] <=> H2O [cytosol]
   Genes: none (spontaneous)

9. Potassium reversible transport  via proton symport
   H+ [extracellular space] + Potassium [extracellular space] => H+ [cytosol] + Potassium [cytosol]
   Genes: WP_043901170.1 or (WP_043901169.1 and WP_043901170.1)

10. LYStiDF
   L-Lysine [extracellular space] <=> L-Lysine [cytosol]

11. L methionine reversible transport via proton symport
   H+ [extracellular space] + L-Methionine [extracellular space] <=> H+ [cytosol] + L-Methionine [cytosol]

12. Ammonia reversible transport
   Ammonium [extracellular space] <=> Ammonium [cytosol]
   Genes: none (spontaneous)

13. NMN permease
   NMN [extracellular space] => NMN [cytosol]

14. NMN transport via NMN glycohydrolase, EC 3.2.2.14
   H2O [cytosol] + NMN [extracellular space] => H+ [cytosol] + Nicotinamide [cytosol] + Alpha-D-Ribose 5-phosphate [cytosol]

15. O2 transport  diffusion
   O2 [extracellular space] <=> O2 [cytosol]
   Genes: none (spontaneous)

16. Thiamine transport in via proton symport
   H+ [extracellular space] + Thiamin [extracellular space] => H+ [cytosol] + Thiamin [cytosol]

17. Xanthosine transport in via proton symport
   H+ [extracellular space] + Xanthosine [extracellular space] <=> H+ [cytosol] + Xanthosine [cytosol]

Genes: WP_043901170.1, WP_043901169.1

Subsystem: Transport, extracellular